MapMan bin: Cell cycle organisation > germline development > embryogenesis
Species: Lupinus albus
Database: MapMan bin assignment (PLAZA 5.0)
Identifier: 13.7.4
Parent bin: Cell cycle organisation > germline development
Child terms with annotated genes: Cell cycle organisation > germline development > embryogenesis > regulatory factor (GEX1) (2); Cell cycle organisation > germline development > embryogenesis > regulatory factor (GEX3) (2); Cell cycle organisation > germline development > embryogenesis > regulatory factor (GCD1) (1); Cell cycle organisation > germline development > embryogenesis > E3 ubiquitin protein ligase (RHF) (5)

Cell cycle organisation > germline development > embryogenesis > regulatory factor (GEX1) (2):
Lalb_Chr05g0212271, Lalb_Chr15g0085041

Cell cycle organisation > germline development > embryogenesis > regulatory factor (GEX3) (2):
Lalb_Chr10g0092311, Lalb_Chr10g0092301

Cell cycle organisation > germline development > embryogenesis > regulatory factor (GCD1) (1):
- Lalb_Chr18g0052141

Cell cycle organisation > germline development > embryogenesis > E3 ubiquitin protein ligase (RHF) (5):
Lalb_Chr01g0017751, Lalb_Chr03g0028561, Lalb_Chr15g0087421, Lalb_Chr18g0056201, Lalb_Chr25g0287871
